Organism: Donacobius atricapilla. Proteins placed by automatic annotation (unreviewed entries).

Sub-pathway: myo-inositol from D-glucose 6-phosphate
Step 1 of 2: inositol-3-phosphate synthase (EC 5.5.1.4). Genes: Isyna1a (DONATR_R14592, A0A851JRD2)
  D-glucose 6-phosphate = 1D-myo-inositol 3-phosphate [RHEA:10716]
Step 2 of 2: inositol-phosphate phosphatase (EC 3.1.3.25). Genes: Impa2 (DONATR_R07818, A0A851IVW9)
  a myo-inositol phosphate + H2O = myo-inositol + phosphate [RHEA:24056]

Not placed at a step:
Other members. Genes: Impa1 (DONATR_R00597, A0A851IZZ5)

Pathway: myo-inositol biosynthesis (polyol metabolism) in Donacobius atricapilla.
